Organism: Solanum lycopersicum
Source: MapMan bin assignment (PLAZA 5.0)

Genes assigned to this bin (1):
- LOC101253841 (4-alpha-glucanotransferase DPE2)

MapMan bin: Carbohydrate metabolism > starch metabolism > degradation > maltose metabolism > cytosolic glucanotransferase (DPE2)
Identifier: 3.2.3.5.1
Parent bin: Carbohydrate metabolism > starch metabolism > degradation > maltose metabolism
